Peaxi162Scf00393g00052 targets
Petunia axillaris, PlantRegMap

Method: promoter scan with the factor's binding motif, no further support

Genes with the motif in their promoter (569):
Peaxi162Scf00000t00101, Peaxi162Scf00001g00018, Peaxi162Scf00001g00541, Peaxi162Scf00002g01216, Peaxi162Scf00003g00052, Peaxi162Scf00003g00059, Peaxi162Scf00003g00149, Peaxi162Scf00003g00717, Peaxi162Scf00003g01338, Peaxi162Scf00003g02037, Peaxi162Scf00003g04832, Peaxi162Scf00003g04929, Peaxi162Scf00003g05340, Peaxi162Scf00004g00458, Peaxi162Scf00004g02625, Peaxi162Scf00004g02916, Peaxi162Scf00004g03921, Peaxi162Scf00005t00251, Peaxi162Scf00007g00811, Peaxi162Scf00007g01727, Peaxi162Scf00008g00438, Peaxi162Scf00008g03415, Peaxi162Scf00009t00031, Peaxi162Scf00009t00311, Peaxi162Scf00009t00321,
Peaxi162Scf00011g00092, Peaxi162Scf00011g00530, Peaxi162Scf00011g01425, Peaxi162Scf00011g01728, Peaxi162Scf00012g01522, Peaxi162Scf00012g02419, Peaxi162Scf00013g00187, Peaxi162Scf00013g03227, Peaxi162Scf00013t00221, Peaxi162Scf00013t00341, Peaxi162Scf00014g02412, Peaxi162Scf00015g00069, Peaxi162Scf00015g00812, Peaxi162Scf00015g00833, Peaxi162Scf00015g00942, Peaxi162Scf00015g02216, Peaxi162Scf00016g00727, Peaxi162Scf00016g02620, Peaxi162Scf00016g03243, Peaxi162Scf00016g03456, Peaxi162Scf00016t00101, Peaxi162Scf00017g02122, Peaxi162Scf00017t00071, Peaxi162Scf00018g00027, Peaxi162Scf00019t00311,
Peaxi162Scf00020g00041, Peaxi162Scf00020g00138, Peaxi162Scf00020g01126, Peaxi162Scf00020g01812, Peaxi162Scf00021g00116, Peaxi162Scf00021g00238, Peaxi162Scf00021g00718, Peaxi162Scf00023g01024, Peaxi162Scf00024g00002, Peaxi162Scf00024g01616, Peaxi162Scf00024t00032, Peaxi162Scf00027g00003, Peaxi162Scf00027g00057, Peaxi162Scf00027g00165, Peaxi162Scf00027t00331, Peaxi162Scf00030g01820, Peaxi162Scf00031g00232, Peaxi162Scf00032g00077, Peaxi162Scf00032g00171, Peaxi162Scf00032g00233, Peaxi162Scf00033g00212, Peaxi162Scf00033g01514, Peaxi162Scf00034g02114, Peaxi162Scf00036g00918, Peaxi162Scf00036t00201,
Peaxi162Scf00036t00221, Peaxi162Scf00037g01815, Peaxi162Scf00038g00131, Peaxi162Scf00038g00918, Peaxi162Scf00039g00218, Peaxi162Scf00040g00020, Peaxi162Scf00040g03136, Peaxi162Scf00042g02521, Peaxi162Scf00043g00158, Peaxi162Scf00043g01711, Peaxi162Scf00044g01217, Peaxi162Scf00045g00192, Peaxi162Scf00045g01025, Peaxi162Scf00047g00038, Peaxi162Scf00047g00136, Peaxi162Scf00047g00633, Peaxi162Scf00047g00925, Peaxi162Scf00047g01631, Peaxi162Scf00047g02443, Peaxi162Scf00050g01211, Peaxi162Scf00051g00105, Peaxi162Scf00051g00732, Peaxi162Scf00051g01311, Peaxi162Scf00051g01715, Peaxi162Scf00051g01815,
Peaxi162Scf00052g02011, Peaxi162Scf00052t00011, Peaxi162Scf00054g00025, Peaxi162Scf00055g01011, Peaxi162Scf00056t00091, Peaxi162Scf00059g00920, Peaxi162Scf00060t00072, Peaxi162Scf00062g01021, Peaxi162Scf00062g02213, Peaxi162Scf00062g02315, Peaxi162Scf00063g00115, Peaxi162Scf00064g00065, Peaxi162Scf00064g00526, Peaxi162Scf00064t00041, Peaxi162Scf00065t00052, Peaxi162Scf00066g00513, Peaxi162Scf00071g02312, Peaxi162Scf00072g00054, Peaxi162Scf00072g01013, Peaxi162Scf00073g01422, Peaxi162Scf00073g01727, Peaxi162Scf00074g00737, Peaxi162Scf00074g00821, Peaxi162Scf00075g01551, Peaxi162Scf00077t00111,
Peaxi162Scf00078g00099, Peaxi162Scf00078g00137, Peaxi162Scf00078g00181, Peaxi162Scf00078g00911, Peaxi162Scf00078g01146, Peaxi162Scf00079g00103, Peaxi162Scf00080g01212, Peaxi162Scf00083g00621, Peaxi162Scf00083g00915, Peaxi162Scf00084g00135, Peaxi162Scf00084g00314, Peaxi162Scf00086g00916, Peaxi162Scf00087g00012, Peaxi162Scf00087g00091, Peaxi162Scf00089g01522, Peaxi162Scf00089g01810, Peaxi162Scf00089t00081, Peaxi162Scf00092g00321, Peaxi162Scf00092g01520, Peaxi162Scf00094g01915, Peaxi162Scf00095g00072, Peaxi162Scf00095g00217, Peaxi162Scf00096g01719, Peaxi162Scf00097g00108, Peaxi162Scf00097g02011,
Peaxi162Scf00098g00813, Peaxi162Scf00099t00181, Peaxi162Scf00100g00715, Peaxi162Scf00102g01037, Peaxi162Scf00102g01748, Peaxi162Scf00102g01844, Peaxi162Scf00103g00113, Peaxi162Scf00104g01210, Peaxi162Scf00106g00072, Peaxi162Scf00106g00075, Peaxi162Scf00110g00133, Peaxi162Scf00110g00619, Peaxi162Scf00110g02022, Peaxi162Scf00111g00022, Peaxi162Scf00111g00031, Peaxi162Scf00111g01465, Peaxi162Scf00113g00316, Peaxi162Scf00115g00051, Peaxi162Scf00116g00043, Peaxi162Scf00118g00217, Peaxi162Scf00119g00074, Peaxi162Scf00119g00710, Peaxi162Scf00119g00829, Peaxi162Scf00119g01017, Peaxi162Scf00120g00012,
Peaxi162Scf00120g00311, Peaxi162Scf00123g00099, Peaxi162Scf00124t00131, Peaxi162Scf00125g00054, Peaxi162Scf00125g01319, Peaxi162Scf00126g01016, Peaxi162Scf00128g00455, Peaxi162Scf00128g00646, Peaxi162Scf00128g00942, Peaxi162Scf00128g01632, Peaxi162Scf00129g01325, Peaxi162Scf00129g01663, Peaxi162Scf00131g00510, Peaxi162Scf00132g00120, Peaxi162Scf00132g00911, Peaxi162Scf00134g00189, Peaxi162Scf00135g00025, Peaxi162Scf00139g00819, Peaxi162Scf00139g00821, Peaxi162Scf00139g01315, Peaxi162Scf00140t00111, Peaxi162Scf00145g01311, Peaxi162Scf00149g01022, Peaxi162Scf00149t00101, Peaxi162Scf00150g00139,
Peaxi162Scf00152g00236, Peaxi162Scf00152g00242, Peaxi162Scf00152g00932, Peaxi162Scf00152g01233, Peaxi162Scf00154g00620, Peaxi162Scf00154g00819, Peaxi162Scf00157t00052, Peaxi162Scf00160g00626, Peaxi162Scf00160g01740, Peaxi162Scf00165g00821, Peaxi162Scf00165g01517, Peaxi162Scf00169g00062, Peaxi162Scf00170g01111, Peaxi162Scf00171g00243, Peaxi162Scf00176g01520, Peaxi162Scf00177g00106, Peaxi162Scf00177g01228, Peaxi162Scf00177g01234, Peaxi162Scf00185g00310, Peaxi162Scf00187t00031, Peaxi162Scf00188g00619, Peaxi162Scf00189g00312, Peaxi162Scf00194g00727, Peaxi162Scf00198g00156, Peaxi162Scf00202g00119,
Peaxi162Scf00204g00085, Peaxi162Scf00205g00053, Peaxi162Scf00206g01114, Peaxi162Scf00207g00746, Peaxi162Scf00209g00943, Peaxi162Scf00211t00001, Peaxi162Scf00215g00316, Peaxi162Scf00217g00025, Peaxi162Scf00217t00011, Peaxi162Scf00217t00021, Peaxi162Scf00219g00053, Peaxi162Scf00220g00010, Peaxi162Scf00221g00078, Peaxi162Scf00223g00811, Peaxi162Scf00224g00073, Peaxi162Scf00228g00226, Peaxi162Scf00230t00111, Peaxi162Scf00231g01018, Peaxi162Scf00235g00321, Peaxi162Scf00235t00061, Peaxi162Scf00236g00077, Peaxi162Scf00247g00314, Peaxi162Scf00247g01011, Peaxi162Scf00249g00712, Peaxi162Scf00250g00058,
Peaxi162Scf00251g00411, Peaxi162Scf00254g00008, Peaxi162Scf00258g00412, Peaxi162Scf00259g00009, Peaxi162Scf00259g00104, Peaxi162Scf00262g00025, Peaxi162Scf00262g00618, Peaxi162Scf00262g01517, Peaxi162Scf00268g00071, Peaxi162Scf00271g00128, Peaxi162Scf00271g00835, Peaxi162Scf00272g00002, Peaxi162Scf00272g00049, Peaxi162Scf00275g00215, Peaxi162Scf00276g01315, Peaxi162Scf00282g00062, Peaxi162Scf00282g00132, Peaxi162Scf00282g00417, Peaxi162Scf00284g00214, Peaxi162Scf00284g00521, Peaxi162Scf00284g00715, Peaxi162Scf00284g00819, Peaxi162Scf00286g00087, Peaxi162Scf00289t00041, Peaxi162Scf00290g00062,
Peaxi162Scf00290g00111, Peaxi162Scf00294t00071, Peaxi162Scf00295g00033, Peaxi162Scf00295t00061, Peaxi162Scf00296g00051, Peaxi162Scf00296g00810, Peaxi162Scf00298g00612, Peaxi162Scf00301g00078, Peaxi162Scf00304g00091, Peaxi162Scf00304g00414, Peaxi162Scf00309g00328, Peaxi162Scf00309g00418, Peaxi162Scf00311g00119, Peaxi162Scf00311g01420, Peaxi162Scf00312g00520, Peaxi162Scf00312g00813, Peaxi162Scf00312t00051, Peaxi162Scf00314g00115, Peaxi162Scf00314g00228, Peaxi162Scf00314g00930, Peaxi162Scf00316t00111, Peaxi162Scf00322g00917, Peaxi162Scf00325g00099, Peaxi162Scf00326g00061, Peaxi162Scf00328g00127,
Peaxi162Scf00328g00618, Peaxi162Scf00330t00011, Peaxi162Scf00330t00041, Peaxi162Scf00332g00619, Peaxi162Scf00332g00627, Peaxi162Scf00332g00633, Peaxi162Scf00332g00755, Peaxi162Scf00332g00758, Peaxi162Scf00333t00052, Peaxi162Scf00333t00053, Peaxi162Scf00333t00054, Peaxi162Scf00335g00096, Peaxi162Scf00335g01210, Peaxi162Scf00338g00312, Peaxi162Scf00338t00051, Peaxi162Scf00344g00056, Peaxi162Scf00345t00061, Peaxi162Scf00346g00215, Peaxi162Scf00346g00316, Peaxi162Scf00347g00011, Peaxi162Scf00347g00517, Peaxi162Scf00352g01036, Peaxi162Scf00355t00011, Peaxi162Scf00357g00114, Peaxi162Scf00359g00096,
Peaxi162Scf00361g00094, Peaxi162Scf00362g00238, Peaxi162Scf00362g00411, Peaxi162Scf00362g00949, Peaxi162Scf00362g10019, Peaxi162Scf00364g00015, Peaxi162Scf00368g00814, Peaxi162Scf00371g00318, Peaxi162Scf00375g00418, Peaxi162Scf00377g00920, Peaxi162Scf00377t00051, Peaxi162Scf00378g00062, Peaxi162Scf00378g00112, Peaxi162Scf00378g00634, Peaxi162Scf00380g00710, Peaxi162Scf00381g00091, Peaxi162Scf00383g00092, Peaxi162Scf00383g00918, Peaxi162Scf00384g00118, Peaxi162Scf00385g00810, Peaxi162Scf00385g01231, Peaxi162Scf00386g00526, Peaxi162Scf00386t00041, Peaxi162Scf00389g00082, Peaxi162Scf00390g00125,
Peaxi162Scf00390g00528, Peaxi162Scf00390t00061, Peaxi162Scf00391g00732, Peaxi162Scf00392g00125, Peaxi162Scf00394g00818, Peaxi162Scf00397g00041, Peaxi162Scf00398g00717, Peaxi162Scf00398g00720, Peaxi162Scf00398t00091, Peaxi162Scf00399t00052, Peaxi162Scf00399t00082, Peaxi162Scf00404t00041, Peaxi162Scf00405g00135, Peaxi162Scf00405g01311, Peaxi162Scf00406g00211, Peaxi162Scf00406g00711, Peaxi162Scf00411g00310, Peaxi162Scf00417g01212, Peaxi162Scf00417t00102, Peaxi162Scf00420g00853, Peaxi162Scf00423g00097, Peaxi162Scf00423g00611, Peaxi162Scf00424g00027, Peaxi162Scf00430g00019, Peaxi162Scf00431t00031,
Peaxi162Scf00431t00032, Peaxi162Scf00435g01013, Peaxi162Scf00436g00024, Peaxi162Scf00442g00619, Peaxi162Scf00446g00005, Peaxi162Scf00450g00866, Peaxi162Scf00452g00844, Peaxi162Scf00454g00012, Peaxi162Scf00456g00027, Peaxi162Scf00456t00004, Peaxi162Scf00456t00005, Peaxi162Scf00461g00091, Peaxi162Scf00466g00012, Peaxi162Scf00467g00513, Peaxi162Scf00467g00812, Peaxi162Scf00469g00034, Peaxi162Scf00469g00533, Peaxi162Scf00474g00732, Peaxi162Scf00475g00037, Peaxi162Scf00483g00033, Peaxi162Scf00484g00215, Peaxi162Scf00487g00054, Peaxi162Scf00505g00032, Peaxi162Scf00517g00019, Peaxi162Scf00518g00425,
Peaxi162Scf00518g00436, Peaxi162Scf00522g00028, Peaxi162Scf00522g00314, Peaxi162Scf00525g00614, Peaxi162Scf00529g00079, Peaxi162Scf00535g00039, Peaxi162Scf00536g00053, Peaxi162Scf00539g00036, Peaxi162Scf00540g00427, Peaxi162Scf00543t00011, Peaxi162Scf00545g00027, Peaxi162Scf00546g00118, Peaxi162Scf00547g00710, Peaxi162Scf00550g00053, Peaxi162Scf00553g00913, Peaxi162Scf00554t00092, Peaxi162Scf00554t00093, Peaxi162Scf00569g00116, Peaxi162Scf00570g00076, Peaxi162Scf00575g00045, Peaxi162Scf00577g00006, Peaxi162Scf00582g00611, Peaxi162Scf00582g00818, Peaxi162Scf00588g00126, Peaxi162Scf00589g00217,
Peaxi162Scf00589g00417, Peaxi162Scf00591g00053, Peaxi162Scf00594g00311, Peaxi162Scf00596t00091, Peaxi162Scf00596t00092, Peaxi162Scf00600g00024, Peaxi162Scf00607g00057, Peaxi162Scf00610g00313, Peaxi162Scf00618g00316, Peaxi162Scf00618g10022, Peaxi162Scf00623g00007, Peaxi162Scf00630g00001, Peaxi162Scf00632g00311, Peaxi162Scf00635g00714, Peaxi162Scf00637g00004, Peaxi162Scf00640g00214, Peaxi162Scf00641g00008, Peaxi162Scf00641g00318, Peaxi162Scf00651g00626, Peaxi162Scf00651g00640, Peaxi162Scf00653t00041, Peaxi162Scf00655g00330, Peaxi162Scf00661g00042, Peaxi162Scf00661g00421, Peaxi162Scf00661g00423,
Peaxi162Scf00663g00319, Peaxi162Scf00681g00221, Peaxi162Scf00683g00032, Peaxi162Scf00684g00413, Peaxi162Scf00687g00610, Peaxi162Scf00688g00424, Peaxi162Scf00689g00017, Peaxi162Scf00691g00514, Peaxi162Scf00696g00024, Peaxi162Scf00697t00053, Peaxi162Scf00699g00520, Peaxi162Scf00700g00033, Peaxi162Scf00700g00051, Peaxi162Scf00701t00051, Peaxi162Scf00708g00011, Peaxi162Scf00732g00236, Peaxi162Scf00738g00312, Peaxi162Scf00739g00036, Peaxi162Scf00739g00126, Peaxi162Scf00740g00002, Peaxi162Scf00745g00017, Peaxi162Scf00745g00719, Peaxi162Scf00751g00415, Peaxi162Scf00752g00410, Peaxi162Scf00757t00001,
Peaxi162Scf00769g00021, Peaxi162Scf00773g00120, Peaxi162Scf00774g00121, Peaxi162Scf00777g00213, Peaxi162Scf00779g00412, Peaxi162Scf00786g00321, Peaxi162Scf00788g00034, Peaxi162Scf00788t00031, Peaxi162Scf00788t00032, Peaxi162Scf00789g00529, Peaxi162Scf00789t00052, Peaxi162Scf00791g00313, Peaxi162Scf00795t00021, Peaxi162Scf00801g00048, Peaxi162Scf00803g00054, Peaxi162Scf00803g00055, Peaxi162Scf00810g00008, Peaxi162Scf00811g00218, Peaxi162Scf00813g00119, Peaxi162Scf00814g00225, Peaxi162Scf00815g00227, Peaxi162Scf00817g00120, Peaxi162Scf00825g00024, Peaxi162Scf00825g00310, Peaxi162Scf00828g00116,
Peaxi162Scf00838g00003, Peaxi162Scf00840g00009, Peaxi162Scf00845g00022, Peaxi162Scf00849g00006, Peaxi162Scf00871g00029, Peaxi162Scf00872g00110, Peaxi162Scf00879g00218, Peaxi162Scf00881g00228, Peaxi162Scf00882g00024, Peaxi162Scf00904g00464, Peaxi162Scf00915g00243, Peaxi162Scf00919g00310, Peaxi162Scf00920g00511, Peaxi162Scf00944g00145, Peaxi162Scf00945g00215, Peaxi162Scf00951g00214, Peaxi162Scf00955g00322, Peaxi162Scf00956g00315, Peaxi162Scf00957g00321, Peaxi162Scf00957g00332, Peaxi162Scf00959g00014, Peaxi162Scf00962g00311, Peaxi162Scf00965t00031, Peaxi162Scf00969g00006, Peaxi162Scf00981g00312,
Peaxi162Scf00991g00335, Peaxi162Scf00992t00001, Peaxi162Scf01002g00123, Peaxi162Scf01022g00023, Peaxi162Scf01030g00115, Peaxi162Scf01039g00135, Peaxi162Scf01060g00011, Peaxi162Scf01067g00114, Peaxi162Scf01068t00031, Peaxi162Scf01069g00018, Peaxi162Scf01082t00031, Peaxi162Scf01089g00011, Peaxi162Scf01105g00008, Peaxi162Scf01112g00134, Peaxi162Scf01113t00001, Peaxi162Scf01124g00005, Peaxi162Scf01131g00013, Peaxi162Scf01156g00314, Peaxi162Scf01159g00015, Peaxi162Scf01178g00019, Peaxi162Scf01185t00031, Peaxi162Scf01257g00029, Peaxi162Scf01267g00005, Peaxi162Scf01270g00119, Peaxi162Scf01270t00001,
Peaxi162Scf01287g00010, Peaxi162Scf01311g00016, Peaxi162Scf01320g00002, Peaxi162Scf01343g00162, Peaxi162Scf01372g00011, Peaxi162Scf01372g00048, Peaxi162Scf01415g00032, Peaxi162Scf01464g00030, Peaxi162Scf01533g00007, Peaxi162Scf01550g00016, Peaxi162Scf01607g00116, Peaxi162Scf01625g00006, Peaxi162Scf01853g00014, Peaxi162Scf02002g00013, Peaxi162Scf02754g00004, Peaxi162Scf03445g00003, Peaxi162Scf03833t00001, Peaxi162Scf12724t00001, Peaxi162Scf74053g00003
